MapMan bin: Nutrient uptake > metal homeostasis > iron > chelation-based strategy uptake > phytosiderophore biosynthesis > mugineic acid 3-dioxygenase
Species: Hordeum vulgare
Database: MapMan bin assignment (PLAZA 5.0)
Identifier: 25.4.2.2.1.4
Parent bin: Nutrient uptake > metal homeostasis > iron > chelation-based strategy uptake > phytosiderophore biosynthesis

Genes assigned to this bin (9):
Horvu_MOREX_4H01G481300 Horvu_MOREX_4H01G481100 Horvu_MOREX_4H01G481200 Horvu_MOREX_7H01G743700 Horvu_MOREX_7H01G743500 Horvu_MOREX_7H01G743600 Horvu_MOREX_7H01G180900 Horvu_MOREX_1H01G459700 Horvu_MOREX_4H01G481000
